Acyl chain remodelling of PI

Organism: Caenorhabditis elegans
Source: Reactome R-CEL-1482922; GO: phosphatidylinositol acyl-chain remodeling (GO:0036149)

Inferred computationally, by protein orthology, from the curated human pathway; names of forms and residue numbers follow that pathway's proteins.

Evidence (PubMed): 20705608, 18094042, 18772128, 12359733

Part of: Glycerophospholipid biosynthesis

Steps, following the curated links (steps without a link are placed after those that make their inputs):

Step 1: 2-acyl LPI is acylated to PI by MBOAT7
2-acyl LPI [endoplasmic reticulum membrane] + acyl-CoA [cytosol] -> CoA-SH [cytosol] + PI [endoplasmic reticulum membrane]
Catalysed by: mboa-7 [endoplasmic reticulum membrane], 2-acylglycerol-3-phosphate O-acyltransferase activity (EC 2.3.1.52)
Where:
  2-acyl LPI = 2-acyl-sn-glycero-3-phospho-D-myo-inositol
  CoA-SH = coenzyme A(4-)
  PI = 1-phosphatidyl-1D-myo-inositol(1-)
Evidence (PubMed): 18094042, 18772128
Followed by: step 2
Leads on, in another pathway, to: PC is exchanged with PI by PITPNB (in PI and PC transport between ER and Golgi membranes); PI is phosphorylated to PI4P by PI4KA/2B at the ER membrane (in Synthesis of PIPs at the ER membrane)

Step 2: PI is hydrolyzed to 1-acyl LPI by PLA2[12]
H2O [cytosol] + PI [endoplasmic reticulum membrane] -> 1-acyl LPI [endoplasmic reticulum membrane] + LCFA(-) [endoplasmic reticulum membrane]
Catalysed by: PLA2G2A:Ca2+ [endoplasmic reticulum membrane], A2-type glycerophospholipase activity (EC 3.1.1.4)
Where:
  1-acyl LPI = 1-acyl-sn-glycero-3-phospho-D-myo-inositol
  LCFA(-) = long-chain fatty acid anion
  PLA2G2A:Ca2+ = complex of PLA2G2A (Y69A2AL.2), Ca2+
Evidence (PubMed): 20705608, 12359733
Follows, from another pathway: CDP-DAG is converted to PI by CDIPT (in Synthesis of PI); PI4P is dephosphorylated to PI by SACM1L at the ER membrane (in Synthesis of PIPs at the ER membrane)
Followed by: step 3

Step 3: 1-acyl LPI is acylated to PI by MBOAT7
1-acyl LPI [endoplasmic reticulum membrane] + acyl-CoA [cytosol] -> CoA-SH [cytosol] + PI [endoplasmic reticulum membrane]
Catalysed by: mboa-7 [endoplasmic reticulum membrane], 1-acylglycerol-3-phosphate O-acyltransferase activity (EC 2.3.1.51)
Evidence (PubMed): 18094042, 18772128
Followed by: step 2
Leads on, in another pathway, to: PC is exchanged with PI by PITPNB (in PI and PC transport between ER and Golgi membranes); PI is phosphorylated to PI4P by PI4KA/2B at the ER membrane (in Synthesis of PIPs at the ER membrane)

Step 4: PI is hydrolyzed to 1-acyl LPI by PLA2[15]
H2O [extracellular region] + PI [plasma membrane] -> LCFA(-) [plasma membrane] + 1-acyl LPI [plasma membrane]
Catalysed by: PLA2(16) [extracellular region], A2-type glycerophospholipase activity (EC 3.1.1.4)
Negative regulators: clec-161(21--1) [extracellular region]
Where:
  PLA2(16) = any of PLA2G1B:Ca2+, PLA2G2A:Ca2+, PLA2G2D:Ca2+, PLA2G2E:Ca2+, PLA2G2F:Ca2+, PLA2G5:Ca2+, PLA2G10:Ca2+, PLA2G12A:Ca2+
  PLA2G1B:Ca2+ = complex of Ca2+, PLA2G1B (Y69A2AL.2)
  PLA2G2D:Ca2+ = complex of Ca2+, PLA2G2D (Y69A2AL.2)
  PLA2G2E:Ca2+ = complex of Ca2+, PLA2G2E (Y69A2AL.2)
  PLA2G2F:Ca2+ = complex of Ca2+, PLA2G2F (Y69A2AL.2)
  PLA2G5:Ca2+ = complex of Ca2+, PLA2G5 (Y69A2AL.2)
  PLA2G10:Ca2+ = complex of Ca2+, PLA2G10 (Y69A2AL.2)
  PLA2G12A:Ca2+ = complex of Ca2+, PLA2G12A (C31H1.5)
Evidence (PubMed): 7060561, 2925608, 9188469, 11112443, 8300559, 10681567, 11031251, 12161451, 12522102, 11830583, 10455175, 12359733
Follows, from another pathway: PI3P is dephosphorylated to PI by SYNJ/MTMs at the plasma membrane (in Synthesis of PIPs at the plasma membrane); PI4P is dephosphorylated to PI by SYNJ at the plasma membrane (in Synthesis of PIPs at the plasma membrane)

Participating genes (4): C31H1.5, Y69A2AL.2, clec-161, mboa-7